A KEGG organism pathway
Organism: Polynucleobacter corsicus (Prokaryotes > Bacteria > Betaproteobacteria > Polynucleobacter)
Genes are placed on KEGG's reference pathway by orthology. The organism may not use every step.

[Genes]
- cysE (C2747_04915): serine O-acetyltransferase [K00640; EC 2.3.1.30]

This pathway is Exopolysaccharide biosynthesis - Polynucleobacter corsicus.
KEGG pathway pcos00543
Class: Metabolism > Glycan biosynthesis and metabolism
